One subsystem of Lelliottia_amnigena_S13_bc13__testmultiplegenomes_RAST_fbamodel_SEED_model (TheMEMOLab/SalmonMicrobialGenomeAtlas_SMGA), a genome-scale metabolic model of Lelliottia amnigena: 6 reactions and 9 genes.
The model file names no subsystems; reactions are grouped by the subsystem or pathway that their identifiers have in BiGG, VMH, KEGG or MetaCyc, so a group may be only a fragment of its pathway.

1. nitrous oxide NAD plus oxidoreductase, EC 1.7.1.14
   NADH + H+ + 2 NO => H2O + NAD + Nitrous oxide  (cytosol_0)
   Genes: Lelliottia_amnigena_S13_bc13__testmultiplegenomes.RAST.CDS.5030

2. ammonium-hydroxide:NADP+ oxidoreductase, EC 1.6.6.-, 1.7.1.15, 1.7.1.4
   3 NADH + 5 H+ + Nitrite => 2 H2O + 3 NAD + NH3  (cytosol_0)
   Genes: Lelliottia_amnigena_S13_bc13__testmultiplegenomes.RAST.CDS.4303 and Lelliottia_amnigena_S13_bc13__testmultiplegenomes.RAST.CDS.931 and (Lelliottia_amnigena_S13_bc13__testmultiplegenomes.RAST.CDS.4304 or Lelliottia_amnigena_S13_bc13__testmultiplegenomes.RAST.CDS.930)

3. carbonate hydro lyase carbon dioxide forming, EC 4.2.1.1
   H+ + H2CO3 <=> H2O + CO2  (cytosol_0)
   Genes: (Lelliottia_amnigena_S13_bc13__testmultiplegenomes.RAST.CDS.1833 or Lelliottia_amnigena_S13_bc13__testmultiplegenomes.RAST.CDS.3077) or Lelliottia_amnigena_S13_bc13__testmultiplegenomes.RAST.CDS.4418

4. Nitrite reductase NADPH, EC 1.7.1.4
   3 NADPH + 5 H+ + Nitrite => 2 H2O + 3 NADP + NH3  (cytosol_0)
   Genes: Lelliottia_amnigena_S13_bc13__testmultiplegenomes.RAST.CDS.4303 or (Lelliottia_amnigena_S13_bc13__testmultiplegenomes.RAST.CDS.4304 or Lelliottia_amnigena_S13_bc13__testmultiplegenomes.RAST.CDS.930)

5. carbamate hydro-lyase, EC 3.5.1.110, 4.2.1.104
   2 H+ + Carbamate => CO2 + NH3  (cytosol_0)
   Genes: unknown gene

6. ammonia NAD plus oxidoreductase, EC 1.7.1.10, 1.7.99.1
   H2O + NAD + NH3 <=> NADH + 2 H+ + Hydroxylamine  (cytosol_0)
   Genes: Lelliottia_amnigena_S13_bc13__testmultiplegenomes.RAST.CDS.2347

Genes: Lelliottia_amnigena_S13_bc13__testmultiplegenomes.RAST.CDS.5030, Lelliottia_amnigena_S13_bc13__testmultiplegenomes.RAST.CDS.4303, Lelliottia_amnigena_S13_bc13__testmultiplegenomes.RAST.CDS.931, Lelliottia_amnigena_S13_bc13__testmultiplegenomes.RAST.CDS.4304, Lelliottia_amnigena_S13_bc13__testmultiplegenomes.RAST.CDS.930, Lelliottia_amnigena_S13_bc13__testmultiplegenomes.RAST.CDS.1833, Lelliottia_amnigena_S13_bc13__testmultiplegenomes.RAST.CDS.3077, Lelliottia_amnigena_S13_bc13__testmultiplegenomes.RAST.CDS.4418, Lelliottia_amnigena_S13_bc13__testmultiplegenomes.RAST.CDS.2347

Subsystem: Nitrogen metabolism